# Oxidative phosphorylation - Corynebacterium testudinoris
KEGG pathway cted00190
Organism: Corynebacterium testudinoris (Prokaryotes > Bacteria > Actinomycetota > Corynebacterium)
Genes are placed on KEGG's reference pathway by orthology. The organism may not use every step.
Class: Metabolism > Energy metabolism

[Reactions]
* Succinate + Quinone => Fumarate + Hydroquinone. Quinone + Succinate <=> Hydroquinone + Fumarate (R02164, EC 1.3.5.1). Catalysed by succinate dehydrogenase flavoprotein subunit: sdhA (CTEST_01460); succinate dehydrogenase iron-sulfur subunit: CTEST_01465; succinate dehydrogenase cytochrome b subunit: CTEST_01455.

[Other genes on the map]
* CTEST_06490: NADH dehydrogenase, FAD-containing subunit [K03885; EC 1.6.5.9]
* qcrA (CTEST_09070): Rieske Fe-S protein [K03890; EC 7.1.1.8]
* qcrB (CTEST_09065): cytochrome b subunit of the bc complex [K03891; EC 7.1.1.8]
* qcrC (CTEST_09075): cytochrome c, mono- and diheme variants family [K03889; EC 7.1.1.8]
* ctaB (CTEST_07050): protoheme IX farnesyltransferase [K02257; EC 2.5.1.141]
* ctaF (CTEST_09085): Cytochrome c oxidase subunit IV [K27109; EC 7.1.1.9]
* ctaE (CTEST_09080): heme/copper-type cytochrome/quinol oxidase, subunit 3 [K02276; EC 7.1.1.9]
* ctaD (CTEST_10800): cytochrome c oxidase, subunit I [K02274; EC 7.1.1.9]
* ctaC (CTEST_09090): heme/copper-type cytochrome/quinol oxidases, subunit 2 [K02275; EC 7.1.1.9]
* ctaA (CTEST_07040): cytochrome oxidase assembly protein [K02259; EC 1.17.99.9]
* atpA (CTEST_05355): ATP synthase F1 subcomplex alpha subunit [K02111; EC 7.1.2.2, 7.2.2.1]
* atpD (CTEST_05365): ATP synthase, F1 beta subunit [K02112; EC 7.1.2.2, 7.2.2.1]
* atpG (CTEST_05360): ATP synthase, F1 gamma subunit [K02115]
* atpH (CTEST_05350): ATP synthase F1 subcomplex delta subunit [K02113]
* atpC (CTEST_05370): ATP synthase, F1 epsilon subunit [K02114]
* atpB (CTEST_05335): F0F1-type ATP synthase, alpha subunit [K02108]
* CTEST_05345: ATP synthase F0 subcomplex B subunit [K02109]
* CTEST_05340: ATP synthase, F0 subunit c [K02110]
* ppa (CTEST_11720): inorganic pyrophosphatase [K01507; EC 3.6.1.1]
* ppk2A (CTEST_04005): polyphosphate kinase 2 [K22468; EC 2.7.4.34]
* CTEST_11760: polyphosphate kinase 2 [K22468; EC 2.7.4.34]

[Modules complete in this genome]
* Cytochrome bc1 complex respiratory unit (M00151)
* Cytochrome c oxidase, prokaryotes (M00155)
* F-type ATPase, prokaryotes and chloroplasts (M00157)
